MapMan bin: Cell wall organisation > cell wall proteins > hydroxyproline-rich glycoprotein activities > arabinogalactan-protein activities > arabinogalactan protein glycosylation > hydroxyproline-O-galactosyltransferase (HPGT)
Species: Brassica napus
Database: MapMan bin assignment (PLAZA 5.0)
Identifier: 21.4.1.1.5.2
Parent bin: Cell wall organisation > cell wall proteins > hydroxyproline-rich glycoprotein activities > arabinogalactan-protein activities > arabinogalactan protein glycosylation

Genes assigned to this bin (8):
A02p11130, C09p43190, C01p06810, A01p06180, C08p38710, A09p55710, C02p18450, A10p10850
